(R)-mevalonate biosynthesis in Colletotrichum tofieldiae

Class: Metabolic intermediate biosynthesis. Proteins placed by automatic annotation (unreviewed entries).

Sub-pathway: (R)-mevalonate from acetyl-CoA
Step 3 of 3: hydroxymethylglutaryl-CoA reductase (NADPH) (EC 1.1.1.34). Genes: CT0861_12863 (A0A166UN99)
  (R)-mevalonate + 2 NADP(+) + CoA = (3S)-3-hydroxy-3-methylglutaryl-CoA + 2 NADPH + 2 H(+) [RHEA:15989]
